# Shigellosis - Capra hircus (goat)
KEGG pathway chx05131
Organism: Capra hircus (goat) (Eukaryotes > Animals > Mammals > Artiodactyla)
Projected from a reference pathway through KEGG orthologs, so not all of it need apply to this organism.
Class: Human Diseases > Infectious disease: bacterial

Shigellosis, or bacillary dysentery, is an intestinal infection caused by Shigella, a genus of enterobacteria. Shigella are potential food-borne pathogens that are capable of colonizing the intestinal epithelium by exploiting epithelial-cell functions and circumventing the host innate immune response. During basolateral entry into the host-cell cytoplasm, Shigella deliver a subset of effectors into the host cells through the type III secretion system. The effectors induce membrane ruffling through the stimulation of the Rac1-WAVE-Arp2/3 pathway, enabling bacterial entry into the epithelial cells. During multiplication within the cells, Shigella secrete another subset of effectors. VirG induces actin polymerization at one pole of the bacteria, allowing the bacteria to spread intracellularly and to infect adjacent cells. OspF, OspG and IpaH(9.8) downregulate the production of proinflammatory cytokines such as IL-8, helping bacteria circumvent the innate immune response.

[Interactions and regulation (reference wiring, genes placed by orthology)]
- The complex of VCL + TLN2/TLN1 activates ACTG1/ACTB.
- The complex of ITGA5 + ITGB1 activates SRC and PTK2.
- The complex of ITGA5 + ITGB1 binds ACTN1/ACTN4, ILK and TLN2/TLN1.
- TLN2/TLN1 binds VCL.
- ILK activates ACTG1/ACTB.
- ACTN1/ACTN4 activates ACTG1/ACTB.
- PTK2 binds TLN2/TLN1.
- PTK2 activates CTTN/HCLS1, the complex of BCAR1 + CRK/CRKL and PXN by phosphorylation.
- PTK2 indirectly activates RHOA.
- RHOA activates DIAPH1 and ROCK1/ROCK2.
- DIAPH1 indirectly activates ACTG1/ACTB.
- ROCK1/ROCK2 activates MYL2 group (MYL2, MYL7, MYL9, MYL10, MYL11, 102174891 [MYL12], 102175348 [MYL12]) by phosphorylation.
- MYL2 group indirectly activates ACTG1/ACTB.
- PXN activates the complex of BCAR1 + CRK/CRKL.
- PXN indirectly activates CDC42.
- The complex of BCAR1 + CRK/CRKL activates ELMO1/ELMO2.
- CTTN/HCLS1 activates CRK/CRKL and ACTR2 group (ACTR2, ACTR3, ACTR3B, ARPC5, ARPC5L, ARPC4, ARPC3, ARPC1B, ARPC1A, ARPC2, 108634517 [ACTR3]).
- ACTR2 group activates ACTG1/ACTB.
- SRC binds TLN2/TLN1.
- SRC activates CTTN/HCLS1, the complex of BCAR1 + CRK/CRKL and PXN by phosphorylation.
- SRC indirectly activates RHOA.
- The complex of DOCK1 + ELMO1/ELMO2 activates RAC1.
- RAC1 activates WASF1/WASF2/102190345 [WASF2].
- WASF1/WASF2/102190345 [WASF2] activates ACTR2 group.
- CDC42 binds WASL.
- WASL activates ACTR2 group.
- WASL binds VCL.
- VCL binds PFN4 group (PFN4, PFN1, PFN3, PFN2, 102170746 [PFN], 102176115 [PFN]).
- 1-Phosphatidyl-1D-myo-inositol 5-phosphate activates EGFR.
- EGFR activates PIK3CA group (PIK3CA, PIK3CD, PIK3CB, PIK3R2, PIK3R3, PIK3R1).
- PIK3CA group activates Phosphatidylinositol-3,4,5-trisphosphate.
- Phosphatidylinositol-3,4,5-trisphosphate activates CYTH3 group (CYTH3, CYTH4, CYTH1, CYTH2) and AKT1/AKT3/AKT2.
- CYTH3 group activates ARF6/102170311 [ARF6].
- ARF6/102170311 [ARF6] activates ARF1/102191173 [ARF1_2].
- ARF1/102191173 [ARF1_2] activates WASF1/WASF2/102190345 [WASF2].
- AKT1/AKT3/AKT2 activates MDM2 by phosphorylation.
- AKT1/AKT3/AKT2 indirectly activates RPS6KB1/RPS6KB2/102169319 [RPS6KB] by phosphorylation.
- AKT1/AKT3/AKT2 inhibits FOXO1 group (FOXO1, FOXO3, FOXO4, FOXO6) and GSK3A/GSK3B by phosphorylation.
- MDM2 inhibits TP53.
- TP53 induces expression of BCL2L1/102183607 [BCL2L1] and BCL2.
- ATM activates TP53.
- PLCB2 group (PLCB2, PLCB4, PLCB1, PLCB3, PLCD4, PLCD1, PLCD3, PLCE1, PLCG1, PLCG2, PLCZ1) activates D-myo-Inositol 1,4,5-trisphosphate.
- D-myo-Inositol 1,4,5-trisphosphate activates ITPR1/ITPR2/ITPR3.
- ITPR1/ITPR2/ITPR3 activates Calcium cation.
- Calcium cation activates CAST.
- CAST inhibits the complex of CAPNS1 + CAPN1/CAPN2.
- CAPN1/CAPN2 inhibits TP53 by phosphorylation.
- BNIP3 activates PPID.
- The complex of HK2 group (HK2, HK3, HKDC1, HK1) + VDAC1 indirectly inhibits BAX.
- BAX indirectly activates 102173997 [CYC]/106501717 [CYC].
- IL1B activates IL1R1.
- IL1R1 indirectly activates TRAF6.
- TRAF6 activates the complex of TAB1/TAB2/TAB3 + MAP3K7.
- The complex of TAB1/TAB2/TAB3 + MAP3K7 activates CHUK/IKBKB by phosphorylation.
- Lipopolysaccharide activates CD14.
- CD14 activates TLR4.
- TLR4 indirectly activates TRAF6.
- 102191717 [CASP4] indirectly activates IL1B and IL18.
- TNF activates TNFRSF1A.
- TNFRSF1A activates the complex of TRAF2/TRAF5 + RIPK1 + TRADD.
- The complex of TRAF2/TRAF5 + RIPK1 + TRADD activates the complex of TAB1/TAB2/TAB3 + MAP3K7.
- TLR5 indirectly activates TRAF6.
- The complex of UBE2N/108633174 [UBE2N] + UBE2V2/UBE2V1 activates TRAF2/TRAF5 by ubiquitination.
- TNIP1 inhibits IKBKG.
- The complex of CHUK/IKBKB + IKBKG phosphorylates NFKBIA/NFKBIB.
- NFKBIA/NFKBIB dissociates from the complex of NFKB1 + RELA.
- The complex of NFKB1 + RELA induces expression of TNF, CXCL8 and TIFA.
- The complex of RBX1 group (RBX1, CUL1, SKP1, 102188771 [RBX1], 102174738 [SKP1]) + BTRC/FBXW11 + UBE2D1 group (UBE2D1, UBE2D4, UBE2D2, UBE2D3) activates NFKBIA/NFKBIB by ubiquitination.
- U2AF1L4/U2AF1 induces expression of CXCL8, CCL5, CSF2 and IL1B.
- Diacylglycerol activates PRKCD/PRKCE/PRKCQ.
- PRKCD/PRKCE/PRKCQ indirectly activates TRAF2.
- TRAF2 activates RIPK1.
- RIPK1 activates the complex of TAB1/TAB2/TAB3 + MAP3K7.
- The complex of RBCK1 + RNF31 + SHARPIN activates RIPK1 by ubiquitination.
- Diacylglycerol indirectly activates the complex of BCL10 + MALT1.
- The complex of BCL10 + MALT1 activates TRAF6.
- D-glycero-beta-D-manno-Heptose 1,7-bisphosphate indirectly activates TIFA.
- TIFA activates TRAF6.
- The complex of UBE2V2/UBE2V1 + UBE2N/108633174 [UBE2N] activates TRAF6.
- The complex of NOD1 + ARHGEF2 activates RIPK2.
- RIPK2 activates CHUK/IKBKB by phosphorylation.
- RIPK2 indirectly activates MAPK8/MAPK9/MAPK10.
- RIPK2 indirectly induces expression of BCL2.
- BCL2 inhibits PPID.
- MAPK8/MAPK9/MAPK10 activates JUN by phosphorylation.
- CGAS activates STING1 via Cyclic GMP-AMP.
- ARF1/102191173 [ARF1_2] activates STING1.
- STING1 activates TBK1.
- TBK1 activates IRF3.
- IRF3 induces expression of 102181595 [IFNB] group (102181595 [IFNB], 102181867 [IFNB], 102189208 [IFNB], 108633243 [IFNB], 108636544 [IFNB], 108636629 [IFNB], 108636632 [IFNB], 108636634 [IFNB]).
- MAPK1/MAPK3 activates RPS6KA5 by phosphorylation.
- RPS6KA5 activates H3-4 group (H3-4, 102169782 [H3], 102169981 [H3], 102171353 [H3], 102173247 [H3], 102175252 [H3], 102178319 [H3], 102178621 [H3], 102178901 [H3], 102180554 [H3], 102181641 [H3], 102182848 [H3], 102183743 [H3], 102185882 [H3], 102186446 [H3], 102189503 [H3], 102190909 [H3], 102191748 [H3], 106503498 [H3], 106503499 [H3], 108633408 [H3], 108633412 [H3], 108633554 [H3], 108633916 [H3], 108634231 [H3], 108636012 [H3]) and CBX3 by phosphorylation.
- H3-4 group induces expression of CXCL8.
- CBX3 induces expression of CXCL8.
- The complex of ATG16L1 + ATG5 + ATG12 activates MAP1LC3C/MAP1LC3B/MAP1LC3A.
- MYD88 indirectly activates TBK1.
- RRAGB group (RRAGB, RRAGA, RRAGC, RRAGD) activates MTOR/RPTOR/AKT1S1.
- 1-Phosphatidyl-1D-myo-inositol 3-phosphate binds WIPI1/WIPI2.
- WIPI1/WIPI2 binds TECPR1.
- TECPR1 binds ATG5.
- MAP1LC3C/MAP1LC3B/MAP1LC3A binds SQSTM1 and CALCOCO2.
- CALCOCO2 binds UBA52 group (UBA52, RPS27A, UBB, UBC) and SEPTIN2 group (SEPTIN2, SEPTIN3, SEPTIN9, SEPTIN12, SEPTIN6, SEPTIN8, SEPTIN11, SEPTIN7).
- SQSTM1 binds UBA52 group and SEPTIN2 group.
- C3 is linked to ATG16L1 (relation type not given).
- ATG16L1 is linked to MAP1LC3C/MAP1LC3B/MAP1LC3A (relation type not given).
- FNBP1/FNBP1L indirectly inhibits SQSTM1 and CALCOCO2.
- NAIP activates NLRC4.
- NLRC4 activates 100861338 [PYCARD].
- GLMN inhibits NLRP3 and NLRC4.
- NLRP3 activates 100861338 [PYCARD].

[Genes]
- HK2 (102168356): hexokinase-2 [K00844; EC 2.7.1.1]
- HK3 (102182403): hexokinase-3 isoform X1 [K00844; EC 2.7.1.1]
- HKDC1 (102189736): putative hexokinase HKDC1 isoform X1 [K00844; EC 2.7.1.1]
- HK1 (102190759): hexokinase-1 [K00844; EC 2.7.1.1]
- PIK3C3 (102171561): phosphatidylinositol 3-kinase catalytic subunit type 3 isoform X1 [K00914; EC 2.7.1.137]
- PIK3CA (102168391): phosphatidylinositol 4,5-bisphosphate 3-kinase catalytic subunit alpha isoform [K00922; EC 2.7.1.153]
- PIK3CD (102177551): phosphatidylinositol 4,5-bisphosphate 3-kinase catalytic subunit delta isoform isoform X1 [K00922; EC 2.7.1.153]
- PIK3CB (102185042): phosphatidylinositol 4,5-bisphosphate 3-kinase catalytic subunit beta isoform [K00922; EC 2.7.1.153]
- PLCG1 (102181878): 1-phosphatidylinositol 4,5-bisphosphate phosphodiesterase gamma-1 isoform X1 [K01116; EC 3.1.4.11]
- CAPN1 (100861313): calpain-1 catalytic subunit [K01367; EC 3.4.22.52]
- BAX (100846984): apoptosis regulator BAX isoform X3 [K02159]
- BCL2 (100861254): apoptosis regulator Bcl-2 [K02161]
- NFKB1 (102175660): nuclear factor NF-kappa-B p105 subunit isoform X1 [K02580]
- NFKBIB (102181421): NF-kappa-B inhibitor beta isoform X1 [K02581]
- PIK3R2 (102170135): phosphatidylinositol 3-kinase regulatory subunit beta isoform X1 [K02649]
- PIK3R3 (102179343): phosphatidylinositol 3-kinase regulatory subunit gamma [K02649]
- PIK3R1 (102188710): phosphatidylinositol 3-kinase regulatory subunit alpha isoform X1 [K02649]
- RIPK1 (102178407): receptor-interacting serine/threonine-protein kinase 1 isoform X1 [K02861; EC 2.7.11.1]
- UBA52 (102168620): ubiquitin-60S ribosomal protein L40 isoform X2 [K02927]
- RPS27A (102187139): ubiquitin-40S ribosomal protein S27a [K02977]
- GSK3B (102176363): glycogen synthase kinase-3 beta isoform X1 [K03083; EC 2.7.11.26]
- 102174738: S-phase kinase-associated protein 1 [K03094]
- SKP1 (108633185): S-phase kinase-associated protein 1 [K03094]
- TNF (100861232): tumor necrosis factor [K03156]
- TNFRSF1A (102190310): tumor necrosis factor receptor superfamily member 1A [K03158]
- TRADD (102180248): tumor necrosis factor receptor type 1-associated DEATH domain protein isoform X1 [K03171]
- TRAF2 (102184255): TNF receptor-associated factor 2 isoform X1 [K03173; EC 2.3.2.27]
- TRAF6 (102172830): TNF receptor-associated factor 6 isoform X1 [K03175; EC 2.3.2.27]
- CUL1 (102189276): cullin-1 [K03347]
- BTRC (102184871): F-box/WD repeat-containing protein 1A isoform X1 [K03362]
- FBXW11 (102187079): F-box/WD repeat-containing protein 11 isoform X1 [K03362]
- CAPN2 (102181227): calpain-2 catalytic subunit [K03853; EC 3.4.22.53]
- RBX1 (102187112): E3 ubiquitin-protein ligase RBX1 isoform X1 [K03868; EC 2.3.2.32]
- 102188771: E3 ubiquitin-protein ligase RBX1 [K03868; EC 2.3.2.32]
- C3 (100860826): LOW QUALITY PROTEIN: complement C3 [K03990]
- CAST (100861304): calpastatin isoform X1 [K04281]
- EGFR (102172767): epidermal growth factor receptor [K04361; EC 2.7.10.1]
- MAPK1 (102186040): mitogen-activated protein kinase 1 [K04371; EC 2.7.11.24]
- MAPK3 (102188824): mitogen-activated protein kinase 3 [K04371; EC 2.7.11.24]
- IL1R1 (102187231): interleukin-1 receptor type 1 [K04386]
- CD14 (102177056): monocyte differentiation antigen CD14 [K04391]
- RAC1 (102173438): ras-related C3 botulinum toxin substrate 1 isoform X1 [K04392]
- CDC42 (102188638): cell division control protein 42 homolog isoform X1 [K04393]
- 102191717: uncharacterized protein LOC102191717 [K04394; EC 3.4.22.57, 3.4.22.64]
- TAB1 (102185161): TGF-beta-activated kinase 1 and MAP3K7-binding protein 1 [K04403]
- TAB2 (102187405): TGF-beta-activated kinase 1 and MAP3K7-binding protein 2 [K04404]
- MAP3K7 (102172719): mitogen-activated protein kinase kinase kinase 7 isoform X2 [K04427; EC 2.7.11.25]
- CRK (102174330): adapter molecule crk isoform X1 [K04438]
- CRKL (102175206): crk-like protein [K04438]
- MAPK8 (100861087): mitogen-activated protein kinase 8 isoform X1 [K04440; EC 2.7.11.24]
- MAPK9 (102170408): mitogen-activated protein kinase 9 isoform X1 [K04440; EC 2.7.11.24]
- MAPK10 (102182774): mitogen-activated protein kinase 10 isoform X1 [K04440; EC 2.7.11.24]
- MAPK13 (100860996): mitogen-activated protein kinase 13 [K04441; EC 2.7.11.24]
- MAPK12 (102180926): mitogen-activated protein kinase 12 isoform X1 [K04441; EC 2.7.11.24]
- MAPK11 (102184510): mitogen-activated protein kinase 11 isoform X1 [K04441; EC 2.7.11.24]
- MAPK14 (102189174): mitogen-activated protein kinase 14 isoform X1 [K04441; EC 2.7.11.24]
- RPS6KA5 (102191054): ribosomal protein S6 kinase alpha-5 isoform X1 [K04445; EC 2.7.11.1]
- JUN (102185423): transcription factor AP-1 [K04448]
- TP53 (102169621): cellular tumor antigen p53 [K04451]
- AKT1 (100860904): RAC-alpha serine/threonine-protein kinase [K04456; EC 2.7.11.1]
- AKT3 (102174051): RAC-gamma serine/threonine-protein kinase isoform X1 [K04456; EC 2.7.11.1]
- AKT2 (102187521): RAC-beta serine/threonine-protein kinase [K04456; EC 2.7.11.1]
- CHUK (102181262): inhibitor of nuclear factor kappa-B kinase subunit alpha isoform X1 [K04467; EC 2.7.11.10]
- RHOA (102181169): transforming protein RhoA [K04513]
- ROCK1 (102171022): rho-associated protein kinase 1 [K04514; EC 2.7.11.39]
- IL1B (100860816): interleukin-1 beta [K04519]
- BCL2L1 (102180684): bcl-2-like protein 1 [K04570]
- 102183607: bcl-2-like protein 1 [K04570]
- RPS6KB1 (100861297): ribosomal protein S6 kinase beta-1 [K04688; EC 2.7.11.1]
- 102169319: ribosomal protein S6 kinase beta-1-like [K04688; EC 2.7.11.1]
- RPS6KB2 (102182675): ribosomal protein S6 kinase beta-2 isoform X1 [K04688; EC 2.7.11.1]
- ATM (102190803): serine-protein kinase ATM isoform X1 [K04728; EC 2.7.11.1]
- MYD88 (102174883): myeloid differentiation primary response protein MyD88 isoform X1 [K04729]
- NFKBIA (102169137): NF-kappa-B inhibitor alpha [K04734]
- RELA (102174096): transcription factor p65 [K04735]
- ITPR1 (102188092): inositol 1,4,5-trisphosphate receptor type 1 isoform X1 [K04958]
- ITPR2 (102170858): inositol 1,4,5-trisphosphate receptor type 2 [K04959]
- ITPR3 (102184768): inositol 1,4,5-trisphosphate receptor type 3 [K04960]
- TBK1 (102181474): serine/threonine-protein kinase TBK1 [K05410; EC 2.7.11.10]
- IRF3 (102171811): interferon regulatory factor 3 isoform X1 [K05411]
- 102181595: interferon beta [K05415]
- 102181867: interferon beta [K05415]
- 102189208: interferon beta [K05415]
- 108633243: interferon beta [K05415]
- 108636544: interferon beta [K05415]
- 108636629: interferon beta [K05415]
- 108636632: interferon beta [K05415]
- 108636634: interferon beta [K05415]
- CSF2 (100861208): granulocyte-macrophage colony-stimulating factor precursor [K05427]
- IL18 (100861190): interleukin-18 [K05482]
- ACTG1 (100860883): actin, cytoplasmic 2 [K05692]
- ACTB (102179831): actin, cytoplasmic 1 [K05692]
- ACTN1 (102176966): alpha-actinin-1 isoform X1 [K05699]
- ACTN4 (102179802): alpha-actinin-4 isoform X1 [K05699]
- VCL (102188740): vinculin isoform X1 [K05700]
- SRC (102182890): proto-oncogene tyrosine-protein kinase Src isoform X1 [K05704; EC 2.7.10.2]
- ITGB1 (102178060): integrin beta-1 precursor [K05719]
- PTK2 (102177814): focal adhesion kinase 1 isoform X1 [K05725; EC 2.7.10.2]
- BCAR1 (102176451): breast cancer anti-estrogen resistance protein 1 isoform X1 [K05726]
- DIAPH1 (102183869): protein diaphanous homolog 1 isoform X1 [K05740]
- 102190345: LOW QUALITY PROTEIN: wiskott-Aldrich syndrome protein family member 2 [K05748]
- WASF2 (106503491): wiskott-Aldrich syndrome protein family member 2 [K05748]
- WASF1 (102183793): wiskott-Aldrich syndrome protein family member 1 isoform X1 [K05753]
- ARPC5 (102172564): actin-related protein 2/3 complex subunit 5 [K05754]
- ARPC5L (102186774): actin-related protein 2/3 complex subunit 5-like protein [K05754]
- ARPC4 (106503410): actin-related protein 2/3 complex subunit 4 [K05755]
- ARPC3 (102175884): actin-related protein 2/3 complex subunit 3 [K05756]
- ARPC1B (102170108): actin-related protein 2/3 complex subunit 1B [K05757]
- ARPC1A (102172116): actin-related protein 2/3 complex subunit 1A [K05757]
- ARPC2 (102190179): actin-related protein 2/3 complex subunit 2 [K05758]
- 102170746: profilin-2 [K05759]
- PFN4 (102171251): profilin-4 [K05759]
- PFN1 (102175326): profilin-1 [K05759]
- 102176115: profilin-2-like [K05759]
- PFN3 (102178723): profilin-3 [K05759]
- PFN2 (102183109): profilin-2 isoform X1 [K05759]
- PXN (102178097): paxillin isoform X1 [K05760]
- PLCD4 (102169343): 1-phosphatidylinositol 4,5-bisphosphate phosphodiesterase delta-4 [K05857; EC 3.1.4.11]
- PLCD1 (102184479): 1-phosphatidylinositol 4,5-bisphosphate phosphodiesterase delta-1 isoform X1 [K05857; EC 3.1.4.11]
- PLCD3 (102190639): 1-phosphatidylinositol 4,5-bisphosphate phosphodiesterase delta-3 isoform X1 [K05857; EC 3.1.4.11]
- PLCB2 (102169966): 1-phosphatidylinositol 4,5-bisphosphate phosphodiesterase beta-2 isoform X1 [K05858; EC 3.1.4.11]
- PLCB4 (102180505): 1-phosphatidylinositol 4,5-bisphosphate phosphodiesterase beta-4 isoform X1 [K05858; EC 3.1.4.11]
- PLCB1 (102188148): 1-phosphatidylinositol 4,5-bisphosphate phosphodiesterase beta-1 isoform X1 [K05858; EC 3.1.4.11]
- PLCB3 (102189653): 1-phosphatidylinositol 4,5-bisphosphate phosphodiesterase beta-3 [K05858; EC 3.1.4.11]
- PLCG2 (102180337): 1-phosphatidylinositol 4,5-bisphosphate phosphodiesterase gamma-2 [K05859; EC 3.1.4.11]
- PLCE1 (102178972): 1-phosphatidylinositol 4,5-bisphosphate phosphodiesterase epsilon-1 isoform X1 [K05860; EC 3.1.4.11]
- PLCZ1 (102170761): 1-phosphatidylinositol 4,5-bisphosphate phosphodiesterase zeta-1 [K05861; EC 3.1.4.11]
- VDAC1 (102173290): voltage-dependent anion-selective channel protein 1 [K05862]
- PPID (102191163): peptidyl-prolyl cis-trans isomerase D [K05864; EC 5.2.1.8]
- PRKCD (102171471): protein kinase C delta type isoform X1 [K06068; EC 2.7.11.13]
- CTTN (102168332): src substrate cortactin isoform X1 [K06106]
- HCLS1 (102181434): hematopoietic lineage cell-specific protein [K06106]
- CD44 (102182426): CD44 antigen isoform X1 [K06256]
- TLN2 (102175583): talin-2 isoform X1 [K06271]
- TLN1 (102179669): talin-1 isoform X1 [K06271]
- ILK (102177259): integrin-linked protein kinase [K06272; EC 2.7.11.1]
- ITGA5 (102176587): integrin alpha-5 [K06484]
- MDM2 (102173163): E3 ubiquitin-protein ligase Mdm2 [K06643; EC 2.3.2.27]
- UBE2D1 (100861089): ubiquitin-conjugating enzyme E2 D1 [K06689; EC 2.3.2.23]
- UBE2D4 (102168669): ubiquitin-conjugating enzyme E2 D4 isoform X1 [K06689; EC 2.3.2.23]
- UBE2D2 (102171866): ubiquitin-conjugating enzyme E2 D2 [K06689; EC 2.3.2.23]
- UBE2D3 (102174917): ubiquitin-conjugating enzyme E2 D3 isoform X1 [K06689; EC 2.3.2.23]
- FOXO1 (102184915): forkhead box protein O1 [K07201]
- MTOR (100860902): serine/threonine-protein kinase mTOR [K07203; EC 2.7.11.1]
- RPTOR (102173122): regulatory-associated protein of mTOR isoform X1 [K07204]
- IKBKB (102177406): inhibitor of nuclear factor kappa-B kinase subunit beta isoform X1 [K07209; EC 2.7.11.10]
- IKBKG (102171591): NF-kappa-B essential modulator isoform X1 [K07210]
- BCL10 (102188458): B-cell lymphoma/leukemia 10 [K07368]
- MALT1 (102173520): mucosa-associated lymphoid tissue lymphoma translocation protein 1 isoform X1 [K07369; EC 3.4.22.-]
- ARF1 (102185451): ADP-ribosylation factor 1 [K07937]
- 102191173: ADP-ribosylation factor 2 [K07937]
- 102170311: ADP-ribosylation factor 6-like [K07941]
- ARF6 (102183333): ADP-ribosylation factor 6 [K07941]
- 102177934: phosphoinositide 3-kinase regulatory subunit 4 isoform X1 [K08333; EC 2.7.11.1]
- 108635484: LOW QUALITY PROTEIN: phosphoinositide 3-kinase regulatory subunit 4-like [K08333; EC 2.7.11.1]
- BECN2 (102187882): beclin-2 [K08334]
- BECN1 (102190728): beclin-1 [K08334]
- ATG12 (102190519): ubiquitin-like protein ATG12 [K08336]
- ATG5 (102169291): autophagy protein 5 isoform X1 [K08339]
- CAPNS1 (102175325): calpain small subunit 1 [K08583]
- NOD1 (102187833): nucleotide-binding oligomerization domain-containing protein 1 isoform X1 [K08727]
- 102173997: cytochrome c [K08738]
- 106501717: cytochrome c [K08738]
- UBC (102178199): polyubiquitin-C [K08770]
- UBB (102187800): polyubiquitin-B [K08770]
- GSK3A (102178478): glycogen synthase kinase-3 alpha [K08822; EC 2.7.11.26]
- RIPK2 (102169397): receptor-interacting serine/threonine-protein kinase 2 [K08846; EC 2.7.11.1]
- FOXO3 (102188676): forkhead box protein O3 [K09408]
- TRAF5 (102188243): TNF receptor-associated factor 5 isoform X1 [K09849]
- CXCL8 (102178438): interleukin-8 [K10030]
- TLR4 (100860955): toll-like receptor 4 precursor [K10160]
- TLR5 (100860844): toll-like receptor 5 precursor [K10168]
- MYL2 (102179873): myosin regulatory light chain 2, ventricular/cardiac muscle isoform [K10351]
- MAP1LC3C (102175424): microtubule-associated proteins 1A/1B light chain 3C [K10435]
- MAP1LC3B (102185857): microtubule-associated proteins 1A/1B light chain 3B [K10435]
- MAP1LC3A (106502794): microtubule-associated proteins 1A/1B light chain 3A [K10435]
- UBE2N (102181876): ubiquitin-conjugating enzyme E2 N [K10580; EC 2.3.2.23]
- 108633174: ubiquitin-conjugating enzyme E2 N-like [K10580; EC 2.3.2.23]
- RBCK1 (102181220): ranBP-type and C3HC4-type zinc finger-containing protein 1 isoform X1 [K10630; EC 2.3.2.31]
- UBE2V2 (102175696): ubiquitin-conjugating enzyme E2 variant 2 [K10704]
- UBE2V1 (102191352): ubiquitin-conjugating enzyme E2 variant 1 [K10704]
- 102169782: histone H3.3-like [K11253]
- 102169981: histone H3.3C-like [K11253]
- 102171353: histone H3.3C [K11253]
- 102173247: uncharacterized protein LOC102173247 [K11253]
- 102175252: histone H3.3-like [K11253]
- H3-4 (102178257): histone H3.1 [K11253]
- 102178319: histone H3.1 [K11253]
- 102178621: histone H3.1-like [K11253]
- 102178901: histone H3.1-like [K11253]
- 102180554: histone H3 [K11253]
- 102181641: histone H3.1-like [K11253]
- 102182848: histone H3.3-like [K11253]
- 102183743: uncharacterized protein LOC102183743 [K11253]
- 102185882: histone H3.1 [K11253]
- 102186446: uncharacterized protein LOC102186446 [K11253]
- 102189503: histone H3.3 [K11253]
- 102190909: histone H3.3 [K11253]
- 102191748: histone H3.3-like [K11253]
- 106503498: LOW QUALITY PROTEIN: uncharacterized protein LOC106503498 [K11253]
- 106503499: histone H3.1-like [K11253]
- 108633408: histone H3.1 [K11253]
- 108633412: histone H3.1 [K11253]
- 108633554: histone H3.3-like [K11253]
- 108633916: histone H3.3-like [K11253]
- 108634231: histone H3.3-like [K11253]
- 108636012: histone H3.3-like [K11253]
- CBX3 (102171761): chromobox protein homolog 3 [K11586]
- RNF31 (102191244): E3 ubiquitin-protein ligase RNF31 [K11974; EC 2.3.2.31]
- FOXO4 (102170593): forkhead box protein O4 [K12358]
- ELMO1 (102188650): engulfment and cell motility protein 1 [K12366]
- CCL5 (102171272): C-C motif chemokine 5 [K12499]
- STING1 (102171058): stimulator of interferon genes protein [K12654]
- MYL7 (102185710): myosin regulatory light chain 2, atrial isoform [K12754]
- MYL9 (102178087): myosin regulatory light polypeptide 9 isoform X1 [K12755]
- MYL10 (102177024): myosin regulatory light chain 10 [K12756]
- 102174891: myosin regulatory light polypeptide 9 isoform X2 [K12757]
- 102175348: myosin regulatory light chain 12B [K12757]
- MYL11 (100861163): myosin regulatory light chain 2, skeletal muscle isoform [K12758]
- ARHGEF2 (102181739): rho guanine nucleotide exchange factor 2 isoform X1 [K12791]
- TAB3 (102169658): TGF-beta-activated kinase 1 and MAP3K7-binding protein 3 isoform X1 [K12793]
- 100861338: apoptosis-associated speck-like protein containing a CARD [K12799]
- NLRP3 (102173382): NACHT, LRR and PYD domains-containing protein 3 [K12800]
- NLRC4 (102189315): NLR family CARD domain-containing protein 4 [K12805]
- NAIP (102185222): baculoviral IAP repeat-containing protein 1 [K12807]
- U2AF1L4 (102177830): splicing factor U2AF 26 kDa subunit isoform X1 [K12836]
- U2AF1 (102185316): splicing factor U2AF 35 kDa subunit isoform X1 [K12836]
- DOCK1 (102174457): dedicator of cytokinesis protein 1 isoform X1 [K13708]
- SQSTM1 (102172251): sequestosome-1 [K14381]
- BNIP3 (102178036): BCL2/adenovirus E1B 19 kDa protein-interacting protein 3 [K15464]
- AKT1S1 (102186333): proline-rich AKT1 substrate 1 isoform X1 [K16184]
- RRAGB (102183225): ras-related GTP-binding protein B isoform X1 [K16185]
- RRAGA (102185564): ras-related GTP-binding protein A [K16185]
- RRAGC (102171835): ras-related GTP-binding protein C [K16186]
- RRAGD (102187490): ras-related GTP-binding protein D [K16186]
- SEPTIN3 (102170400): neuronal-specific septin-3 isoform X1 [K16938]
- SEPTIN9 (102181234): septin-9 isoform X1 [K16938]
- SEPTIN12 (102191668): septin-12 isoform X1 [K16938]
- SEPTIN6 (102175009): septin-6 isoform X1 [K16939]
- SEPTIN8 (102186298): septin-8 isoform X1 [K16939]
- SEPTIN11 (102189847): septin-11 isoform X1 [K16939]
- SEPTIN2 (102189730): septin-2 [K16942]
- SEPTIN7 (102190377): septin-7 isoform X5 [K16944]
- ACTR2 (102174218): actin-related protein 2 [K17260]
- ROCK2 (102181692): rho-associated protein kinase 2 isoform X1 [K17388; EC 2.7.11.39]
- CGAS (102187049): cyclic GMP-AMP synthase [K17834; EC 2.7.7.86]
- FOXO6 (102185425): forkhead box protein O6 isoform X1 [K17847]
- ATG14 (102173093): beclin 1-associated autophagy-related key regulator [K17889]
- ATG16L1 (102171213): autophagy-related protein 16-1 isoform X1 [K17890]
- WIPI1 (102179237): WD repeat domain phosphoinositide-interacting protein 1 [K17908]
- WIPI2 (102180716): WD repeat domain phosphoinositide-interacting protein 2 isoform X1 [K17908]
- TECPR1 (102171757): tectonin beta-propeller repeat-containing protein 1 isoform X1 [K17988]
- PRKCE (102169016): protein kinase C epsilon type isoform X1 [K18050; EC 2.7.11.13]
- PRKCQ (102170884): protein kinase C theta type [K18052; EC 2.7.11.13]
- CYTH3 (102173151): cytohesin-3 [K18441]
- CYTH4 (102178432): cytohesin-4 [K18441]
- CYTH1 (102178660): cytohesin-1 isoform X1 [K18441]
- CYTH2 (102183630): cytohesin-2 [K18441]
- ACTR3 (102176276): actin-related protein 3 [K18584]
- ACTR3B (102182759): actin-related protein 3B isoform X1 [K18584]
- 108634517: actin-related protein 3 [K18584]
- ELMO2 (102184353): engulfment and cell motility protein 2 [K18985]
- FNBP1 (102173857): formin-binding protein 1 isoform X1 [K20121]
- FNBP1L (102188102): formin-binding protein 1-like isoform X1 [K20121]
- SHARPIN (102169684): sharpin [K20894]
- CALCOCO2 (102168939): calcium-binding and coiled-coil domain-containing protein 2 [K21348]
- GLMN (102168227): glomulin [K23345]
- WASL (102188466): neural Wiskott-Aldrich syndrome protein [K23612]
- TIFA (102180472): TRAF-interacting protein with FHA domain-containing protein A [K23826]
- TNIP1 (102189477): TNFAIP3-interacting protein 1 [K23829]
